A KEGG organism pathway
Organism: Streptomyces collinus (Prokaryotes > Bacteria > Actinomycetota > Streptomyces)
Derived from the reference map by orthology, which does not show that the pathway is active here.
Only part of this genome's gene assignments is listed here.

Genes:
* B446_15610: preprotein translocase subunit SecA [K03070; EC 7.4.2.8]
* secD (B446_07820): preprotein translocase subunit SecD [K03072]
* secE (B446_21950): preprotein translocase subunit SecE [K03073]
* secF (B446_07815): preprotein translocase subunit SecF [K03074]
* secY (B446_22155): preprotein translocase subunit SecY [K03076]
* B446_26280: signal recognition particle protein [K03106; EC 3.6.5.4]
* tatA (B446_08430): twin arginine translocase protein A [K03116]

This pathway is Bacterial secretion system - Streptomyces collinus.
KEGG pathway sci03070
Class: Environmental Information Processing > Membrane transport
